A KEGG organism pathway
Organism: Rathayibacter oskolensis (Prokaryotes > Bacteria > Actinomycetota > Rathayibacter)
Genes are placed on KEGG's reference pathway by orthology. The organism may not use every step.

Reaction sequence 1 (genes listed for only part of it):
1) D-Glucose 1-phosphate => dTDP-glucose. dTTP + D-Glucose 1-phosphate <=> Diphosphate + dTDP-glucose (R02328, EC 2.7.7.24). Catalysed by glucose-1-phosphate thymidylyltransferase: rfbA (Q0F99_00135), rfbA (Q0F99_01260).
2) dTDP-glucose => dTDP-4-oxo-6-deoxy-D-glucose. dTDP-glucose <=> dTDP-4-oxo-6-deoxy-D-glucose + H2O (R06513, EC 4.2.1.46). Catalysed by dTDP-glucose 4,6-dehydratase: rfbB (Q0F99_00195), Q0F99_01190.
3) dTDP-4-oxo-6-deoxy-D-glucose => dTDP-4-dehydro-beta-L-rhamnose. Reaction R06514. No gene is listed for this step.
4) dTDP-4-dehydro-beta-L-rhamnose => dTDP-L-rhamnose. dTDP-L-rhamnose + NADP+ <=> dTDP-4-dehydro-beta-L-rhamnose + NADPH + H+ (R02777, EC 1.1.1.133). Catalysed by dTDP-4-dehydrorhamnose reductase: rfbD (Q0F99_01270).

Further reactions:
* D-Glucose => D-Glucose 6-phosphate. ATP + D-Glucose <=> ADP + D-Glucose 6-phosphate (R00299, EC 2.7.1.2). Catalysed by glucokinase: Q0F99_16570.

This pathway is Streptomycin biosynthesis - Rathayibacter oskolensis.
KEGG pathway roe00521
Class: Metabolism > Biosynthesis of other secondary metabolites

Streptomycin is an aminocyclitol-aminoglycoside antibiotic produced by Streptomyces griseus. Streptomycin consists of aminocyclitol (streptidine), 6-deoxyhexose (streptose), and N-methyl-L-glucosamine moieties, which are formed by independent biosynthetic pathways. All of the moieties are derived from D-glucose. The streptidine moiety is synthesized via myo-inositol, which is then oxidized at C-1 and transaminated to give scyllo-inosamine. After phosphorylation, the compound is transamidinated by arginine. The same procedure is repeated at the C-3 position. The streptose moiety is made from D-glucose via a dTDP-glucose pathway. The exact biosynthetic route for the N-methyl-L-glucosamine moiety is unknown, though the biosynthetic gene cluster have been proposed.
